EMBL GEMs Mycobacterium franklinii CV002: Methionine Metabolism
Organism: Mycobacterium franklinii CV002
20 reactions and 14 genes.
The model file names no subsystems; reactions are grouped by the subsystem or pathway that their identifiers have in BiGG, VMH, KEGG or MetaCyc, so a group may be only a fragment of its pathway.

- Acetyl-CoA + L-Homoserine ⇌ Coenzyme A + O Acetyl L homoserine in the cytosol. Homoserine O trans acetylase (EC 2.3.1.31), encoded by WP_078333321.1.
- Hydrogen sulfide + O Acetyl L homoserine → Acetate + H+ + L-Homocysteine in the cytosol. O acetylhomoserine  thiol  lyase (EC 2.5.1.49), no gene assigned.
- S-Adenosyl-L-homocysteine + H2O ⇌ Adenosine + L-Homocysteine in the cytosol. Adenosylhomocysteinase (EC 3.3.1.1), encoded by WP_078279944.1.
- L-Homocysteine + L-Serine → L-Cystathionine + H2O in the cytosol. Cystathionine beta synthase (EC 4.2.1.22), encoded by BKG76_RS04160.
- L-Cystathionine + H2O → 2-Oxobutanoate + L-Cysteine + Ammonium in the cytosol. Cystathionine g lyase (EC 4.4.1.1), encoded by WP_078336595.1.
- L-Cysteine + O-Succinyl-L-homoserine → L-Cystathionine + H+ + Succinate in the cytosol. O-succinylhomoserine lyase (L-cysteine) (EC 2.5.1.48), encoded by WP_078336595.1 or (WP_078332563.1 and WP_078333470.1).
- L-Cystathionine + H2O → L-Homocysteine + Ammonium + Pyruvate in the cytosol. Cystathionine b-lyase (EC 4.4.1.8), encoded by WP_078333051.1.
- S-Adenosyl-L-methionine + L-Homocysteine → S-Adenosyl-L-homocysteine + H+ + L-Methionine in the cytosol. Homocysteine S-methyltransferase (EC 2.1.1.10), encoded by WP_078333235.1.
- S-Adenosyl-L-methionine + Cytosine ⇌ S-Adenosyl-L-homocysteine + H+ + 5-Methylcytosine in the cytosol. Cytosine 5 methyltransferase (EC 2.1.1.37), no gene assigned.
- ATP + H2O + L-Methionine → S-Adenosyl-L-methionine + Phosphate + Diphosphate in the cytosol. Methionine adenosyltransferase (EC 2.5.1.6), encoded by metK.
- H2O + L-Methionine → 2-Oxobutanoate + Ammonium + Methanethiol in the cytosol. Methionine g lyase (EC 4.4.1.11), encoded by WP_078336595.1.
- Hydrogen peroxide + L-Methionine → H2O + L-Methionine Sulfoxide in the cytosol. Methionine oxidation (spontaneous), spontaneous (no gene).
- L-Methionine Sulfoxide + Reduced thioredoxin → H2O + L-Methionine + Oxidized thioredoxin in the cytosol. L-methionine-S-oxide reductase (EC 1.8.4.14), encoded by WP_078334039.1 or (trxA and WP_078335811.1) or (trxA and WP_078335811.1).
- Hydrogen peroxide + L-Methionine → H2O + L-methionine-R-sulfoxide in the cytosol. Methionine oxidation 2 (spontaneous), spontaneous (no gene).
- L-methionine-R-sulfoxide + Reduced thioredoxin → H2O + L-Methionine + Oxidized thioredoxin in the cytosol. L-methionine-R-sulfoxide reductase (EC 1.8.4.14), encoded by msrB or WP_078334039.1 or (trxA and WP_078334039.1) or (trxA and WP_078334039.1).
- 5-Methyltetrahydrofolate + L-Homocysteine → H+ + L-Methionine + 5,6,7,8-Tetrahydrofolate in the cytosol. Methionine synthase (EC 2.1.1.13), encoded by WP_078335119.1.
- 5-Methyltetrahydrofolate + L-Homocysteine → L-Methionine + 5,6,7,8-Tetrahydrofolate in the cytosol. METS (EC 2.1.1.13), encoded by WP_078335119.1.
- L-Homoserine + Succinyl-CoA → Coenzyme A + O-Succinyl-L-homoserine in the cytosol. Homoserine O-succinyltransferase (EC 2.3.1.46), no gene assigned.
- Hydrogen sulfide + O-Succinyl-L-homoserine → H+ + L-Homocysteine + Succinate in the cytosol. O-succinylhomoserine lyase (H2S) (EC 2.5.1.48), encoded by WP_078336595.1.
- H2O + O-Succinyl-L-homoserine → 2-Oxobutanoate + H+ + Ammonium + Succinate in the cytosol. O succinylhomoserine lyase  elimination   reversible (EC 4.2.99.9), encoded by WP_078336595.1 or (WP_078332563.1 and WP_078333470.1).

Genes: WP_078279944.1, WP_078336595.1, WP_078333051.1, BKG76_RS04160, WP_078333235.1, WP_078333321.1, metK, WP_078335119.1, WP_078334039.1, trxA, WP_078335811.1, msrB, WP_078332563.1, WP_078333470.1